Organism: Oryza alta
Source: MapMan bin assignment (PLAZA 5.0)

Genes assigned to this bin (2):
- GWHGAZTO027252
- GWHGAZTO090220

MapMan bin: Cell wall organisation > pectin > modification and degradation > polygalacturonase activities > polygalacturonase (QRT2)
Identifier: 21.3.5.1.1
Parent bin: Cell wall organisation > pectin > modification and degradation > polygalacturonase activities
